Cellular respiration > oxidative phosphorylation > cytochrome c oxidase complex > core components > component COX6b
Cardamine hirsuta, MapMan bin assignment (PLAZA 5.0)

Identifier: 2.4.5.1.7
Parent bin: Cellular respiration > oxidative phosphorylation > cytochrome c oxidase complex > core components

Genes assigned to this bin (3):
- CARHR022790
- CARHR032100
- CARHR235760
